Organism: Chondrus crispus
Source: MapMan bin assignment (Mercator4 X4, Ensembl Plants 39)

Genes assigned to this bin (1):
- CHC_T00001867001 (hypothetical protein)

MapMan bin: Carbohydrate metabolism > nucleotide sugar biosynthesis > UDP-N-acetylglucosamine synthesis > de novo biosynthesis > N-acetylglucosamine-phosphate mutase
Identifier: 3.8.9.1.3
Parent bin: Carbohydrate metabolism > nucleotide sugar biosynthesis > UDP-N-acetylglucosamine synthesis > de novo biosynthesis
